1-deoxy-D-xylulose 5-phosphate biosynthesis in Pseudoalteromonas arctica

Class: Metabolic intermediate biosynthesis. Proteins placed by automatic annotation (unreviewed entries).

Sub-pathway: 1-deoxy-D-xylulose 5-phosphate from D-glyceraldehyde 3-phosphate and pyruvate
Step 1 of 1: 1-deoxy-D-xylulose-5-phosphate synthase (EC 2.2.1.7). Genes: dxs (HHO47_03640, A0A7Y0DQT8)
  D-glyceraldehyde 3-phosphate + pyruvate + H(+) = 1-deoxy-D-xylulose 5-phosphate + CO2 [RHEA:12605]
